Organism: Pseudoalteromonas peptidolytica F12-50-A1. Proteins placed by automatic annotation (unreviewed entries).

Sub-pathway: 7,8-diaminononanoate from 8-amino-7-oxononanoate (SAM route)
Step 1 of 1: adenosylmethionine--8-amino-7-oxononanoate transaminase (EC 2.6.1.62). Genes: bioA (PPEP_a3586, A0A8I0T3V7)
  (8S)-8-amino-7-oxononanoate + S-adenosyl-L-methionine = S-adenosyl-4-methylsulfanyl-2-oxobutanoate + (7R,8S)-7,8-diammoniononanoate [RHEA:16861]

Sub-pathway: biotin from 7,8-diaminononanoate
Step 1 of 2: dethiobiotin synthase (EC 6.3.3.3). Genes: bioD (PPEP_a3591, A0A8I0T5N4)
  (7R,8S)-7,8-diammoniononanoate + CO2 + ATP = (4R,5S)-dethiobiotin + ADP + phosphate + 3 H(+) [RHEA:15805]
Step 2 of 2: biotin synthase (EC 2.8.1.6). Genes: bioB (PPEP_a3587, A0A8I0T3H4)
  (4R,5S)-dethiobiotin + (sulfur carrier)-SH + 2 reduced [2Fe-2S]-[ferredoxin] + 2 S-adenosyl-L-methionine = (sulfur carrier)-H + biotin + 2 5'-deoxyadenosine + 2 L-methionine + 2 oxidized [2Fe-2S]-[ferredoxin] [RHEA:22060]

Pathway: biotin biosynthesis (cofactor biosynthesis) in Pseudoalteromonas peptidolytica F12-50-A1.
